N(7)-methylguanine-tRNA biosynthesis in Sphingomonas cavernae

Class: tRNA modification. Proteins placed by automatic annotation (unreviewed entries).

Member: tRNA (guanine(46)-N(7))-methyltransferase (EC 2.1.1.33). Genes: trmB (D3876_08970, A0A418WK33)
  guanosine(46) in tRNA + S-adenosyl-L-methionine = N(7)-methylguanosine(46) in tRNA + S-adenosyl-L-homocysteine [RHEA:42708]
